Pathway: Nucleotide excision repair - Stenotrophomonas sp. KCTC 12332
KEGG pathway stek03420
Organism: Stenotrophomonas sp. KCTC 12332 (Prokaryotes > Bacteria > other Gammaproteobacteria > Stenotrophomonas)
The steps and any description are KEGG's general ones. This genome's genes are matched to them by orthology.
Class: Genetic Information Processing > Replication and repair

Nucleotide excision repair (NER) is a mechanism to recognize and repair bulky DNA damage caused by compounds, environmental carcinogens, and exposure to UV-light. In humans hereditary defects in the NER pathway are linked to at least three diseases: xeroderma pigmentosum (XP), Cockayne syndrome (CS), and trichothiodystrophy (TTD). The repair of damaged DNA involves at least 30 polypeptides within two different sub-pathways of NER known as transcription-coupled repair (TCR-NER) and global genome repair (GGR-NER). TCR refers to the expedited repair of lesions located in the actively transcribed strand of genes by RNA polymerase II (RNAP II). In GGR-NER the first step of damage recognition involves XPC-hHR23B complex together with XPE complex (in prokaryotes, uvrAB complex). The following steps of GGR-NER and TCR-NER are similar.

## Genes
  AXG53_03640: transcription-repair coupling factor [K03723; EC 5.6.2.4]
  AXG53_03795: ABC-ATPase UvrA [K03701]
  AXG53_12910: excinuclease ABC subunit A [K03701]
  AXG53_02675: excinuclease ABC subunit B [K03702]
  uvrC (AXG53_10520): excinuclease ABC subunit C [K03703]
  AXG53_08185: hypothetical protein [K03657; EC 5.6.2.4]
  uvrD (AXG53_17085): DNA helicase II [K03657; EC 5.6.2.4]
  AXG53_17070: DNA polymerase I [K02335; EC 2.7.7.7]
  AXG53_01220: DNA ligase (NAD(+)) LigA [K01972; EC 6.5.1.2]
